EMBL GEMs Luteibacter yeojuensis SU11: Oxidative Phosphorylation
Organism: Luteibacter yeojuensis SU11
21 reactions and 29 genes.
The model file names no subsystems; reactions are grouped by the subsystem or pathway that their identifiers have in BiGG, VMH, KEGG or MetaCyc, so a group may be only a fragment of its pathway.

1. ATP synthase (four protons for one ATP) (periplasm) (ATPS4rpp), EC 3.6.3.14
   ADP [cytosol] + Phosphate [cytosol] + 4 H+ [periplasm] -> ATP [cytosol] + 3 H+ [cytosol] + H2O [cytosol]
   Genes: WP_045829115.1 and WP_045829116.1 and WP_045829117.1 and WP_045829118.1 and WP_045829119.1 and WP_045829120.1 and WP_045829121.1 and WP_045829122.1

2. Cytochrome oxidase bd (ubiquinol-8: 2 protons) (CYTBD)
   2 H+ [cytosol] + 0.5 O2 [cytosol] + Ubiquinol-8 [cytosol] -> H2O [cytosol] + Ubiquinone-8 [cytosol] + 2 H+ [extracellular space]
   Genes: WP_045828405.1 and WP_045828406.1

3. Cytochrome oxidase bd (ubiquinol-8: 2 protons) (periplasm) (CYTBDpp)
   2 H+ [cytosol] + 0.5 O2 [cytosol] + Ubiquinol-8 [cytosol] -> H2O [cytosol] + Ubiquinone-8 [cytosol] + 2 H+ [periplasm]
   Genes: WP_045828405.1 and WP_045828406.1

4. Formate dehydrogenase (quinone-8: 2 protons) (FDH2), EC 1.2.2.1
   Formate [cytosol] + 3 H+ [cytosol] + Ubiquinone-8 [cytosol] -> CO2 [cytosol] + Ubiquinol-8 [cytosol] + 2 H+ [extracellular space]
   Genes: WP_045829823.1 and WP_045829929.1 and WP_084621470.1

5. Formate dehydrogenase (quinone-8) (periplasm) (FDH4pp)
   2 H+ [cytosol] + Ubiquinone-8 [cytosol] + Formate [periplasm] -> Ubiquinol-8 [cytosol] + CO2 [periplasm] + H+ [periplasm]
   Genes: (WP_045829823.1 and WP_084621470.1) or (WP_045829823.1 and WP_045829929.1 and WP_084621470.1)

6. Formate dehydrogenase (quinone-8) (periplasm) (FDH4pp_1), EC 1.2.2.1
   2 H+ [cytosol] + Ubiquinone-8 [cytosol] + Formate [periplasm] -> CO2 [cytosol] + Ubiquinol-8 [cytosol] + H+ [periplasm]
   Genes: WP_045829823.1 and WP_045829929.1 and WP_084621470.1

7. Glycerol-3-phosphate dehydrogenase (ubiquinone-8) (G3PD5)
   Glycerol 3-phosphate + Ubiquinone-8 -> Dihydroxyacetone phosphate + Ubiquinol-8  (cytosol)
   Genes: WP_045831257.1

8. Glucose dehydrogenase (ubiquinone-8 as acceptor) (GLCDe)
   Ubiquinone-8 [cytosol] + D-Glucose [extracellular space] + H2O [extracellular space] -> Ubiquinol-8 [cytosol] + D-Gluconate [extracellular space] + H+ [extracellular space]
   Genes: WP_045830180.1

9. Glucose dehydrogenase (ubiquinone-8 as acceptor) (periplasm) (GLCDpp)
   Ubiquinone-8 [cytosol] + D-Glucose [periplasm] + H2O [periplasm] -> Ubiquinol-8 [cytosol] + D-Gluconate [periplasm] + H+ [periplasm]
   Genes: WP_045829364.1 or WP_045830180.1 or WP_084621240.1 or WP_084621455.1

10. NADH dehydrogenase (ubiquinone-8 ) (NADH5)
   H+ + NADH + Ubiquinone-8 -> NAD+ + Ubiquinol-8  (cytosol)
   Genes: WP_045831217.1 or WP_045831409.1

11. NADH dehydrogenase (demethylmenaquinone-8 & 0 protons) (NADH9)
   2-Demethylmenaquinone 8 + H+ + NADH -> 2-Demethylmenaquinol 8 + NAD+  (cytosol)
   Genes: WP_045831217.1 or WP_045831409.1

12. NADPH Quinone Reductase (Ubiquinone-8) (NADPHQR2)
   H+ + NADPH + Ubiquinone-8 -> NADP+ + Ubiquinol-8  (cytosol)
   Genes: WP_045830797.1

13. Pyruvate oxidase (POX)
   H2O + Pyruvate + Ubiquinone-8 -> Acetate + CO2 + Ubiquinol-8  (cytosol)
   Genes: WP_084621131.1

14. QRr
   H+ + NADPH + Ubiquinone -> NADP+ + Ubiquinol  (cytosol)
   Genes: WP_045829250.1

15. Thioredoxin reductase (NADPH) (TRDR), EC 1.8.1.9
   H+ + NADPH + Oxidized thioredoxin -> NADP+ + Reduced thioredoxin  (cytosol)
   Genes: WP_045828501.1 or WP_045829906.1 or WP_045831318.1 or WP_052698028.1 or (WP_045829032.1 and WP_045829906.1) or (WP_045829906.1 and WP_045831318.1)

16. Cytochrome oxidase bd (menaquinol-8: 2 protons) (periplasm) (CYTBD2pp)
   2 H+ [cytosol] + Menaquinol 8 [cytosol] + 0.5 O2 [cytosol] -> H2O [cytosol] + Menaquinone 8 [cytosol] + 2 H+ [periplasm]
   Genes: WP_045828405.1 and WP_045828406.1

17. Formate Dehydrogenase (menaquinone-8: 2 protons) (FDH3), EC 1.2.2.1
   Formate [cytosol] + 3 H+ [cytosol] + Menaquinone 8 [cytosol] -> CO2 [cytosol] + Menaquinol 8 [cytosol] + 2 H+ [extracellular space]
   Genes: WP_045829823.1 and WP_045829929.1 and WP_084621470.1

18. Formate Dehydrogenase (menaquinone-8) (periplasm) (FDH5pp)
   2 H+ [cytosol] + Menaquinone 8 [cytosol] + Formate [periplasm] -> Menaquinol 8 [cytosol] + CO2 [periplasm] + H+ [periplasm]
   Genes: WP_045829823.1 and WP_045829929.1 and WP_084621470.1

19. Formate Dehydrogenase (menaquinone-8) (periplasm) (FDH5pp_1), EC 1.2.2.1
   2 H+ [cytosol] + Menaquinone 8 [cytosol] + Formate [periplasm] -> CO2 [cytosol] + Menaquinol 8 [cytosol] + H+ [periplasm]
   Genes: WP_045829823.1 and WP_045829929.1 and WP_084621470.1

20. NADH dehydrogenase (menaquinone-8 & 0 protons) (NADH10)
   H+ + Menaquinone 8 + NADH -> Menaquinol 8 + NAD+  (cytosol)
   Genes: WP_045830252.1 or WP_045831217.1 or WP_045831409.1

21. NADPH Quinone Reductase (Menaquinone-8) (NADPHQR3)
   H+ + Menaquinone 8 + NADPH -> Menaquinol 8 + NADP+  (cytosol)
   Genes: WP_045830252.1